N(7)-methylguanine-tRNA biosynthesis in Microbotryum lychnidis-dioicae p1A1 Lamole

Class: tRNA modification. Proteins placed by automatic annotation (unreviewed entries).

Member: tRNA (guanine(46)-N(7))-methyltransferase (EC 2.1.1.33). Genes: TRM8 (U5HDZ0)
  guanosine(46) in tRNA + S-adenosyl-L-methionine = N(7)-methylguanosine(46) in tRNA + S-adenosyl-L-homocysteine [RHEA:42708]
Other members. Genes: MVLG_06402 (U5HH62)
